UMP biosynthesis via salvage pathway in Cupriavidus cauae

Class: Pyrimidine metabolism. Proteins placed by automatic annotation (unreviewed entries).

Sub-pathway: UMP from uracil
Step 1 of 1: uracil phosphoribosyltransferase (EC 2.4.2.9). Genes: upp (F1599_19000, A0A5M8AA85), upp (F1599_15575, A0A5M8AMI8)
  UMP + diphosphate = 5-phospho-alpha-D-ribose 1-diphosphate + uracil [RHEA:13017]
